D-gluconate degradation in Stachybotrys chlorohalonatus IBT 40285

Class: Carbohydrate acid metabolism. Proteins placed by automatic annotation (unreviewed entries).

Member: gluconokinase (EC 2.7.1.12). Genes: S40285_06991 (A0A084QFD5)
  D-gluconate + ATP = 6-phospho-D-gluconate + ADP + H(+) [RHEA:19433]
